Starch and sucrose metabolism in Enterococcus malodoratus ATCC 43197
Subsystem of EMBL GEMs Enterococcus malodoratus ATCC 43197, a genome-scale metabolic model of Enterococcus malodoratus ATCC 43197. It holds 5 reactions and 5 genes.
The model file names no subsystems; reactions are grouped by the subsystem or pathway that their identifiers have in BiGG, VMH, KEGG or MetaCyc, so a group may be only a fragment of its pathway.

1. Beta-glucoside kinase
   ATP + H2O + Cellobiose -> ADP + D-Glucose 6-phosphate + D-Glucose + H+  (cytosol)
   Genes: WP_010743053.1

2. Beta-fructofuranosidase
   H2O + Alpha,alpha'-Trehalose 6-phosphate -> D-Fructose + D-Glucose 6-phosphate  (cytosol)
   Genes: WP_010742343.1

3. Maltose 6  phosphate glucosidase, EC 3.2.1.122
   H2O + Maltose 6'-phosphate -> D-Glucose 6-phosphate + D-Glucose  (cytosol)
   Genes: WP_010742343.1

4. Alpha glucosidase, EC 3.2.1.20
   H2O + Maltose -> 2 D-Glucose  (cytosol)
   Genes: WP_010740669.1 or WP_010742302.1

5. Maltose phosphorylase, EC 2.4.1.8
   Maltose + Phosphate -> D-Glucose + Beta D Glucose 1 phosphate  (cytosol)
   Genes: WP_010739798.1

Genes: WP_010743053.1, WP_010742343.1, WP_010740669.1, WP_010742302.1, WP_010739798.1